Cytoskeleton organisation > plastid movement > WEB1-PMI2 actin filament reorganisation complex
Actinidia chinensis, MapMan bin assignment (PLAZA 5.0)

Identifier: 20.5.7
Parent bin: Cytoskeleton organisation > plastid movement
Child terms with annotated genes: Cytoskeleton organisation > plastid movement > WEB1-PMI2 actin filament reorganisation complex > component WEB1 (3); Cytoskeleton organisation > plastid movement > WEB1-PMI2 actin filament reorganisation complex > component PMI2 (1)

Cytoskeleton organisation > plastid movement > WEB1-PMI2 actin filament reorganisation complex > component WEB1 (3):
- Actinidia38056
- Actinidia22626
- Actinidia23272

Cytoskeleton organisation > plastid movement > WEB1-PMI2 actin filament reorganisation complex > component PMI2 (1):
- Actinidia15900
